Chromatin organisation > post-translational histone modification > histone acetylation > NuA4 histone acetyltransferase complex > Piccolo module > methylation reader component ING1
Magnolia biondii, MapMan bin assignment (PLAZA 5.0)

Identifier: 12.3.1.1.1.4
Parent bin: Chromatin organisation > post-translational histone modification > histone acetylation > NuA4 histone acetyltransferase complex > Piccolo module

Genes assigned to this bin (1):
- MBI10_g16800_MAGBIO
